One subsystem of AGORA2 Neisseria mucosa C102, a genome-scale metabolic model of Neisseria mucosa C102, version 2.01: 8 reactions and 9 genes.
Reactions are grouped by the subsystem they have in other AGORA2 strains.

1. D-Glutamate hydro-lyase (cyclizing)
   D-Glutamate ⇌ 5-Oxo-D-proline + Water  (cytoplasm)
   Genes: WP_003746022.1 or HMPREF0604_RS01375

2. glutamate racemase, EC 5.1.1.3
   D-Glutamate ⇌ L-glutamate  (cytoplasm)
   Genes: 435832.3.1111.peg

3. ATP:L-glutamate 1-phosphotransferase
   ATP + L-glutamate + proton ⇌ ADP + L-Glutamyl 1-phosphate  (cytoplasm)
   Genes: WP_036493913.1 or HMPREF0604_RS05605

4. Glutamine Synthetase, EC 6.3.1.2
   ATP + L-glutamate + Ammonium → ADP + L-glutamine + proton + hydrogenphosphate  (cytoplasm)
   Genes: 435832.3.1618_18.peg

5. glutamate dehydrogenase (NAD), EC 1.4.1.4
   L-glutamate + Water + Nicotinamide adenine dinucleotide → 2-Oxoglutarate + proton + Nicotinamide adenine dinucleotide - reduced + Ammonium  (cytoplasm)
   Genes: 435832.3.188_6.peg

6. glutamate dehydrogenase (NADP), EC 1.4.1.4
   L-glutamate + Water + Nicotinamide adenine dinucleotide phosphate ⇌ 2-Oxoglutarate + proton + Nicotinamide adenine dinucleotide phosphate - reduced + Ammonium  (cytoplasm)
   Genes: 435832.3.199_8.peg

7. 1-pyrroline-5-carboxylate dehydrogenase, EC 1.5.1.12
   1-Pyrroline-5-carboxylate + 2 Water + Nicotinamide adenine dinucleotide → L-glutamate + proton + Nicotinamide adenine dinucleotide - reduced  (cytoplasm)
   Genes: HMPREF0604_RS05395

8. 1-pyrroline-5-carboxylate dehydrogenase, EC 1.5.1.12
   L-Glutamate 5-semialdehyde + Water + Nicotinamide adenine dinucleotide → L-glutamate + 2 proton + Nicotinamide adenine dinucleotide - reduced  (cytoplasm)
   Genes: HMPREF0604_RS05395

Subsystem: Glutamate metabolism